Alanine, aspartate and glutamate metabolism in [Clostridium] spiroforme (metagenomic species pangenome msp_0883)
Subsystem of Gut microbiome atlas model msp_0883, a genome-scale metabolic model of [Clostridium] spiroforme (metagenomic species pangenome msp_0883). It holds 18 reactions.
The model file names no subsystems; reactions are grouped by the subsystem or pathway that their identifiers have in BiGG, VMH, KEGG or MetaCyc, so a group may be only a fragment of its pathway.

- H2O + 2 ATP + CO2 + NH3 -> 2 ADP + Phosphate + 2 H+ + Carbamoylphosphate in the cytosol. Carbon-dioxide:ammonia ligase (EC 6.3.4.16), no gene assigned.
- NADPH + NH3 + 2-Oxoglutarate + H+ -> H2O + NADP + L-Glutamate in the cytosol. L-Glutamate:NADP+ oxidoreductase (deaminating) (EC 1.4.1.3, 1.4.1.4), no gene assigned.
- ATP + NH3 + L-Glutamate -> ADP + Phosphate + L-Glutamine + H+ in the cytosol. L-Glutamate:ammonia ligase (ADP-forming) (EC 6.3.1.2), no gene assigned.
- NADPH + 2-Oxoglutarate + L-Glutamine + H+ -> NADP + 2 L-Glutamate in the cytosol. L-Glutamate:NADP+ oxidoreductase (transaminating) (EC 1.4.1.13), no gene assigned.
- 2-Oxoglutarate + L-Alanine <-> Pyruvate + L-Glutamate in the cytosol. L-Alanine:2-oxoglutarate aminotransferase (EC 2.6.1.2), no gene assigned.
- L-Alanine + Glyoxalate <-> Pyruvate + Glycine in the cytosol. L-Alanine:glyoxylate aminotransferase (EC 2.6.1.44), no gene assigned.
- NADH + NH3 + Pyruvate + H+ -> H2O + NAD + L-Alanine in the cytosol. L-Alanine:NAD+ oxidoreductase (deaminating) (EC 1.4.1.1), no gene assigned.
- 2-Oxoglutarate + L-Aspartate <-> L-Glutamate + Oxaloacetate in the cytosol. L-Aspartate:2-oxoglutarate aminotransferase (EC 2.6.1.1), no gene assigned.
- 2-Oxoglutarate + GABA <-> L-Glutamate + 4-Oxobutanoate in the cytosol. 4-Aminobutanoate:2-oxoglutarate aminotransferase (EC 2.6.1.19), no gene assigned.
- H2O + L-Glutamine -> NH3 + L-Glutamate in the cytosol. L-Glutamine amidohydrolase (EC 3.5.1.2, 3.5.1.38, 6.3.5.5), no gene assigned.
- H2O + ATP + L-Aspartate + L-Glutamine -> PPi + AMP + L-Glutamate + L-Asparagine in the cytosol. L-aspartate:L-glutamine amido-ligase (AMP-forming) (EC 6.3.5.4), no gene assigned.
- H2O + L-Asparagine -> NH3 + L-Aspartate in the cytosol. L-Asparagine amidohydrolase (EC 3.5.1.1, 3.5.1.38), no gene assigned.
- H2O + O2 + L-Aspartate -> NH3 + H2O2 + Oxaloacetate in the cytosol. L-Aspartic acid:oxygen oxidoreductase (deaminating) (EC 1.4.3.2, 1.4.3.16), no gene assigned.
- ATP + NH3 + L-Aspartate -> PPi + AMP + L-Asparagine in the cytosol. L-Aspartate:ammonia ligase (AMP-forming) (EC 6.3.1.1), no gene assigned.
- L-Aspartate <-> D-Aspartate in the cytosol. L-Aspartate racemase (EC 5.1.1.13), no gene assigned.
- ATP + L-Aspartate + Citrulline <-> PPi + AMP + L-Argininosuccinate in the cytosol. L-Citrulline:L-aspartate ligase (AMP-forming) (EC 6.3.4.5), no gene assigned.
- L-Argininosuccinate -> L-Arginine + Fumarate in the cytosol. N-(L-Argininosuccinate) arginie-lyase (EC 4.3.2.1), no gene assigned.
- L-Glutamine + D-fructose-6-phosphate -> L-Glutamate + D-Glucosamine phosphate in the cytosol. L-Glutamine:D-fructose-6-phosphate aminotransferase (hexose (EC 2.6.1.16), no gene assigned.